A KEGG organism pathway
Organism: Candidatus Rhabdochlamydia oedothoracis (Prokaryotes > Bacteria > Chlamydiota > Rhabdochlamydia)
Derived from the reference map by orthology, which does not show that the pathway is active here.

## Reaction sequence 1
1) IMP => N6-(1,2-Dicarboxyethyl)-AMP. GTP + IMP + L-Aspartate <=> GDP + Orthophosphate + N6-(1,2-Dicarboxyethyl)-AMP (R01135, EC 6.3.4.4). Catalysed by adenylosuccinate synthase: RHABOEDO_000379.
2) N6-(1,2-Dicarboxyethyl)-AMP => AMP. N6-(1,2-Dicarboxyethyl)-AMP <=> Fumarate + AMP (R01083, EC 4.3.2.2). Catalysed by adenylosuccinate lyase: RHABOEDO_000070.
3) AMP <=> ADP. ATP + AMP <=> 2 ADP (R00127, EC 2.7.4.3). Catalysed by adenylate kinase: RHABOEDO_001291.
4) ADP <=> ATP. ATP + NDP <=> ADP + Nucleoside triphosphate (R00331, EC 2.7.4.6). Catalysed by nucleoside-diphosphate kinase: RHABOEDO_001627.

## Reaction sequence 2
1) ADP => dADP. dADP + Thioredoxin disulfide + H2O <=> Thioredoxin + ADP (R02017, EC 1.17.4.1). Catalysed by ribonucleoside-diphosphate reductase alpha chain: RHABOEDO_001346; ribonucleoside-diphosphate reductase beta chain: RHABOEDO_001347.
2) dADP <=> dATP. ATP + dADP <=> ADP + dATP (R01137, EC 2.7.4.6). Catalysed by nucleoside-diphosphate kinase: RHABOEDO_001627.
3) New starting compound: GDP => dGDP. dGDP + Thioredoxin disulfide + H2O <=> GDP + Thioredoxin (R02019, EC 1.17.4.1). Catalysed by ribonucleoside-diphosphate reductase alpha chain: RHABOEDO_001346; ribonucleoside-diphosphate reductase beta chain: RHABOEDO_001347.
4) dGDP <=> dGTP. ATP + dGDP <=> ADP + dGTP (R01857, EC 2.7.4.6). Catalysed by nucleoside-diphosphate kinase: RHABOEDO_001627.
5) New starting compound: CDP => dCDP. dCDP + Thioredoxin disulfide + H2O <=> Thioredoxin + CDP (R02024, EC 1.17.4.1). Catalysed by ribonucleoside-diphosphate reductase alpha chain: RHABOEDO_001346; ribonucleoside-diphosphate reductase beta chain: RHABOEDO_001347.
6) dCDP => dCTP. ATP + dCDP <=> ADP + dCTP (R02326, EC 2.7.4.6). Catalysed by nucleoside-diphosphate kinase: RHABOEDO_001627.
7) New starting compound: UDP => dUDP. dUDP + Thioredoxin disulfide + H2O <=> Thioredoxin + UDP (R02018, EC 1.17.4.1). Catalysed by ribonucleoside-diphosphate reductase alpha chain: RHABOEDO_001346; ribonucleoside-diphosphate reductase beta chain: RHABOEDO_001347.
8) dUDP => dUTP. ATP + dUDP <=> ADP + dUTP (R02331, EC 2.7.4.6). Catalysed by nucleoside-diphosphate kinase: RHABOEDO_001627.

## Reaction sequence 3 (genes listed for only part of it)
1) AMP => IMP. Reaction R00181. No gene is listed for this step.
2) IMP => Inosine. IMP + H2O <=> Inosine + Orthophosphate (R01126, EC 3.1.3.5). Catalysed by 5'/3'-nucleotidase: RHABOEDO_001308.
3) From the substrate of step 1: AMP => Adenosine. AMP + H2O <=> Adenosine + Orthophosphate (R00183, EC 3.1.3.5). Catalysed by 5'/3'-nucleotidase: RHABOEDO_001308.
4) Adenosine => Inosine. Adenosine + H2O <=> Inosine + Ammonia (R01560, EC 3.5.4.4). Catalysed by purine-nucleoside/S-methyl-5'-thioadenosine phosphorylase / adenosine deaminase: RHABOEDO_000303.
5) Inosine <=> Hypoxanthine. Inosine + Orthophosphate <=> Hypoxanthine + alpha-D-Ribose 1-phosphate (R01863, EC 2.4.2.1). Catalysed by purine-nucleoside/S-methyl-5'-thioadenosine phosphorylase / adenosine deaminase: RHABOEDO_000303.
6) Hypoxanthine => Xanthine. Reaction R01768 or R01769. No gene is listed for this step.
7) Xanthine => Urate. Reaction R02103 or R02107. No gene is listed for this step.

## Reaction sequence 4 (genes listed for only part of it)
1) IMP => Xanthosine 5'-phosphate. IMP + NAD+ + H2O <=> Xanthosine 5'-phosphate + NADH + H+ (R01130, EC 1.1.1.205). Catalysed by IMP dehydrogenase: RHABOEDO_001143.
2) Xanthosine 5'-phosphate => GMP. Reaction R01230 or R01231. No gene is listed for this step.
3) GMP <=> GDP. ATP + GMP <=> ADP + GDP (R00332, EC 2.7.4.8). Catalysed by guanylate kinase: RHABOEDO_000710.
4) GDP <=> GTP. ATP + GDP <=> ADP + GTP (R00330, EC 2.7.4.6). Catalysed by nucleoside-diphosphate kinase: RHABOEDO_001627.

## Reaction sequence 5 (genes listed for only part of it)
1) GMP => Guanosine. GMP + H2O <=> Guanosine + Orthophosphate (R01227, EC 3.1.3.5). Catalysed by 5'/3'-nucleotidase: RHABOEDO_001308.
2) Guanosine <=> Guanine. Guanosine + Orthophosphate <=> Guanine + alpha-D-Ribose 1-phosphate (R02147, EC 2.4.2.1). Catalysed by purine-nucleoside/S-methyl-5'-thioadenosine phosphorylase / adenosine deaminase: RHABOEDO_000303.
3) Guanine => Xanthine. Reaction R01676. No gene is listed for this step.
4) Xanthine => Urate. Reaction R02103 or R02107. No gene is listed for this step.

## Further reactions
1-(5'-Phosphoribosyl)-5-amino-4-(N-succinocarboxamide)-imidazole <=> 1-(5'-Phosphoribosyl)-5-amino-4-imidazolecarboxamide. 1-(5'-Phosphoribosyl)-5-amino-4-(N-succinocarboxamide)-imidazole <=> Fumarate + 1-(5'-Phosphoribosyl)-5-amino-4-imidazolecarboxamide (R04559, EC 4.3.2.2). Catalysed by adenylosuccinate lyase: RHABOEDO_000070.
D-Ribose 5-phosphate => 5-Phospho-alpha-D-ribose 1-diphosphate. ATP + D-Ribose 5-phosphate <=> AMP + 5-Phospho-alpha-D-ribose 1-diphosphate (R01049, EC 2.7.6.1). Catalysed by ribose-phosphate pyrophosphokinase: RHABOEDO_000626.
AMP => Adenine. AMP + H2O <=> Adenine + D-Ribose 5-phosphate (R00182, EC 3.2.2.4). Catalysed by AMP nucleosidase: RHABOEDO_001666.
Hypoxanthine => IMP. IMP + Diphosphate <=> Hypoxanthine + 5-Phospho-alpha-D-ribose 1-diphosphate (R01132, EC 2.4.2.8). Catalysed by hypoxanthine phosphoribosyltransferase: RHABOEDO_001312.
dAMP <=> dADP. ATP + dAMP <=> ADP + dADP (R01547, EC 2.7.4.3). Catalysed by adenylate kinase: RHABOEDO_001291.
dAMP <=> Deoxyadenosine. dAMP + H2O <=> Deoxyadenosine + Orthophosphate (R02088, EC 3.1.3.5). Catalysed by 5'/3'-nucleotidase: RHABOEDO_001308.
Adenosine <=> Adenine. Adenosine + Orthophosphate <=> Adenine + alpha-D-Ribose 1-phosphate (R01561, EC 2.4.2.1). Catalysed by purine-nucleoside/S-methyl-5'-thioadenosine phosphorylase / adenosine deaminase: RHABOEDO_000303.
Xanthine => Xanthosine 5'-phosphate. Xanthosine 5'-phosphate + Diphosphate <=> Xanthine + 5-Phospho-alpha-D-ribose 1-diphosphate (R02142, EC 2.4.2.8). Catalysed by hypoxanthine phosphoribosyltransferase: RHABOEDO_001312.
Xanthosine 5'-phosphate => Xanthosine. Xanthosine 5'-phosphate + H2O <=> Xanthosine + Orthophosphate (R02719, EC 3.1.3.5). Catalysed by 5'/3'-nucleotidase: RHABOEDO_001308.
ATP => AMP. ATP + H2O <=> AMP + Diphosphate (R00087, EC 3.6.1.9). Catalysed by nucleoside triphosphate diphosphatase: RHABOEDO_001244.
Guanine => GMP. GMP + Diphosphate <=> Guanine + 5-Phospho-alpha-D-ribose 1-diphosphate (R01229, EC 2.4.2.8). Catalysed by hypoxanthine phosphoribosyltransferase: RHABOEDO_001312.
dGTP => dGMP. dGTP + H2O <=> dGMP + Diphosphate (R01855, EC 3.6.1.-). Catalysed by XTP/dITP diphosphohydrolase: RHABOEDO_000159.
dGMP <=> Deoxyguanosine. dGMP + H2O <=> Deoxyguanosine + Orthophosphate (R01968, EC 3.1.3.5). Catalysed by 5'/3'-nucleotidase: RHABOEDO_001308.
dGMP <=> dGDP. ATP + dGMP <=> ADP + dGDP (R02090, EC 2.7.4.8). Catalysed by guanylate kinase: RHABOEDO_000710.
N6-Succino-2-amino-2'-deoxyadenylate => dZMP. N6-Succino-2-amino-2'-deoxyadenylate <=> dZMP + Fumarate (R12851, EC 4.3.2.2). Catalysed by adenylosuccinate lyase: RHABOEDO_000070.
dZMP => dZDP. dZMP + ATP <=> dZDP + ADP (R12852, EC 2.7.4.8). Catalysed by guanylate kinase: RHABOEDO_000710.
dZDP => dZTP. dZDP + ATP <=> dZTP + ADP (R12853, EC 2.7.4.6). Catalysed by nucleoside-diphosphate kinase: RHABOEDO_001627.
GTP => GMP. GTP + H2O <=> GMP + Diphosphate (R00426, EC 3.6.1.9). Catalysed by nucleoside triphosphate diphosphatase: RHABOEDO_001244.
IDP <=> ITP. ATP + IDP <=> ADP + ITP (R00722, EC 2.7.4.6). Catalysed by nucleoside-diphosphate kinase: RHABOEDO_001627.
ITP => IMP. ITP + H2O <=> IMP + Diphosphate (R00720, EC 3.6.1.66). Catalysed by XTP/dITP diphosphohydrolase: RHABOEDO_000159; nucleoside triphosphate diphosphatase: RHABOEDO_001244.
ADP-ribose => D-Ribose 5-phosphate. ADP-ribose + H2O <=> AMP + D-Ribose 5-phosphate (R01054, EC 3.6.1.13, 3.6.1.-). Catalysed by ADP-ribose diphosphatase: RHABOEDO_000864.
alpha-D-Ribose 1-phosphate <=> D-Ribose 5-phosphate (R01057, EC 5.4.2.2). Catalysed by phosphoglucomutase: RHABOEDO_001417.
XTP => Xanthosine 5'-phosphate. XTP + H2O <=> Xanthosine 5'-phosphate + Diphosphate (R02720, EC 3.6.1.66). Catalysed by XTP/dITP diphosphohydrolase: RHABOEDO_000159.
dIDP <=> dITP. ATP + dIDP <=> ADP + dITP (R03530, EC 2.7.4.6). Catalysed by nucleoside-diphosphate kinase: RHABOEDO_001627.
dITP => 2'-Deoxyinosine 5'-phosphate. dITP + H2O <=> 2'-Deoxyinosine 5'-phosphate + Diphosphate (R03531, EC 3.6.1.66). Catalysed by XTP/dITP diphosphohydrolase: RHABOEDO_000159.
3'-AMP => Adenosine. 3'-AMP + H2O <=> Adenosine + Orthophosphate (R01562, EC 3.1.3.6). Catalysed by 5'/3'-nucleotidase: RHABOEDO_001308.
Guanosine 3'-phosphate => Guanosine. Guanosine 3'-phosphate + H2O <=> Guanosine + Orthophosphate (R02148, EC 3.1.3.6). Catalysed by 5'/3'-nucleotidase: RHABOEDO_001308.

This pathway is Purine metabolism - Candidatus Rhabdochlamydia oedothoracis.
KEGG pathway rhaw00230
Class: Metabolism > Nucleotide metabolism

## Modules complete in this genome
Adenine ribonucleotide biosynthesis, IMP => ADP,ATP (M00049)
Deoxyribonucleotide biosynthesis, ADP/GDP/CDP/UDP => dATP/dGTP/dCTP/dUTP (M00053)
PRPP biosynthesis, ribose-5P => PRPP (M00005)
